Organism: Rattus norvegicus (translated from human by orthology)
Evidence: text mining, prediction, high-throughput screens or automatic expansion of pathway diagrams; not curated as such by hand

Text-mined or predicted regulation:
Transcription factors without a cited paper, each regulates transcription of [this gene product]: A0A8I5ZMQ8, E2f4, Egr1, Ets1, Hnf4a, Mitf [PAZAR, DoRothEA confidence D]

Target: Bcap31
Identifier: A0A0G2JXK2